sucrose degradation III (sucrose invertase)

Organism: Phaseolus vulgaris
Source: CommonbeanCyc enzyme list, placed on PMN pathways by enzyme name (computationally predicted pathway/genome database)

Identifier: PWY-621
Synonyms: sucrose mobilization
Pathway class: Sucrose Degradation
Part of: superpathway of sucrose and starch metabolism I (non-photosynthetic tissue)
Evidence in the reference record: computational

Summary (from the reference record of this pathway):
In plants, sucrose is cleaved by either invertase or sucrose synthase. Invertase activity is found in the cytoplasm, vacuole, and apoplast, whereas sucrose cleavage by sucrose synthase is only found in the cytoplasm. Hexoses derived from sucrose degradation are used to meet the energy and substrate requirements for plant growth or are used in the synthesis of fructans, starch, and cellulose.

Steps:
1. sucrose + H2O => β-D-fructofuranose + D-glucopyranose (EC 3.2.1.26, 3.2.1.48; 3.2.1.48-RXN)
   no enzyme is linked to this step in the database
2. D-glucopyranose + ATP => D-glucopyranose 6-phosphate + ADP + H+ (EC 2.7.1.1, 2.7.1.2; GLUCOKIN-RXN)
   enzyme: hexokinase, encoded by Phvul.003G152600, Phvul.002G034000, Phvul.011G023700, Phvul.002G308400, Phvul.010G144900, Phvul.001G007000, Phvul.004G175500
   enzyme: glucokinase, encoded by Phvul.003G231300
3. α-D-glucose 6-phosphate <=> β-D-fructofuranose 6-phosphate (EC 5.3.1.9; PGLUCISOM-RXN)
   enzyme: glucose-6-phosphate isomerase, encoded by Phvul.008G180200, Phvul.009G143550, Phvul.004G023500, Phvul.009G057500
4. β-D-fructofuranose + ATP => H+ + β-D-fructofuranose 6-phosphate + ADP (EC 2.7.1.4; FRUCTOKINASE-RXN)
   enzyme: fructokinase, encoded by Phvul.007G113500, Phvul.011G053800, Phvul.008G073900, Phvul.002G034000, Phvul.011G023700, Phvul.007G065200, Phvul.007G178600, Phvul.003G040700, Phvul.008G234800, Phvul.010G006700, Phvul.003G231300, Phvul.005G153300, Phvul.004G123400
   follows step 1

Genes (22): Phvul.003G152600, Phvul.002G034000, Phvul.011G023700, Phvul.002G308400, Phvul.003G231300, Phvul.010G144900, Phvul.001G007000, Phvul.004G175500, Phvul.008G180200, Phvul.009G143550, Phvul.004G023500, Phvul.009G057500, Phvul.007G113500, Phvul.011G053800, Phvul.008G073900, Phvul.007G065200, Phvul.007G178600, Phvul.003G040700, Phvul.008G234800, Phvul.010G006700, Phvul.005G153300, Phvul.004G123400
